Phosphotransferase system (PTS) - Ignavigranum ruoffiae
KEGG pathway iru02060
Organism: Ignavigranum ruoffiae (Prokaryotes > Bacteria > Bacilli > Ignavigranum)
The steps and any description are KEGG's general ones. This genome's genes are matched to them by orthology.
Only part of this genome's gene assignments is listed here.
Class: Environmental Information Processing > Membrane transport

The phosphoenolpyruvate (PEP)-dependent phosphotransferase system (PTS) is a major mechanism used by bacteria for uptake of carbohydrates, particularly hexoses, hexitols, and disaccharides, where the source of energy is from PEP. The PTS consists of two general components, enzyme I (EI) and histidine phosphocarrier protein (HPr), and of membrane-bound sugar specific permeases (enzymes II). Each enzyme II (EII) complex consists of one or two hydrophobic integral membrane domains (domains C and D) and two hydrophilic domains (domains A and B). EII complexes may exist as distinct proteins or as a single multidomain protein. The PTS catalyzes the uptake of carbohydrates and their conversion into their respective phosphoesters during transport. There are four successive phosphoryl transfers in the PTS. Initial autophosphorylation of EI, using PEP as a substrate, is followed by transfer of the phosphoryl group from EI to HPr. EIIA catalyzes the self-phosphoryl transfer from HPr after which the phosphoryl group is transferred to histidine or cysteine residues of EIIB. The sugar is transported through the membrane-bound EIIC and is phosphorylated by the appropriate sugar-specific EIIB.

Interactions and regulation (reference wiring, genes placed by orthology):
ptsP activates M0R79_00255 [ptsH] by phosphorylation.
M0R79_00255 [ptsH] activates M0R79_06425 [crr], M0R79_01030 [scrA]/M0R79_01305 [scrA], M0R79_05660 [bglF]/M0R79_05670 [bglF], the complex of treP + M0R79_06425 [crr], the complex of M0R79_01530 [celB] + M0R79_01555 [celA] + M0R79_01550 [celC], M0R79_02395 [cmtB]/M0R79_02405 [mtlA], the complex of M0R79_01055 [manZ]/M0R79_04315 [manZ] + M0R79_01060 [manY]/M0R79_04310 [manY] + M0R79_04330 [manXa]/M0R79_01065 [manX], the complex of agaV/M0R79_07640 [agaV] + M0R79_01255 [agaE] + M0R79_01260 [agaW] + M0R79_01275 [agaF], M0R79_01275 [agaF], the complex of M0R79_01130 [srlE] + M0R79_01125 [srlB] + M0R79_01135 [srlA], the complex of M0R79_01095 [gatB] + M0R79_01100 [gatC] + M0R79_01075 [gatA]/M0R79_01105 [gatA] and the complex of M0R79_02835 [gatB] + M0R79_02830 [gatC] + M0R79_02840 [gatA] by phosphorylation.
M0R79_06425 [crr] is linked to D-Glucose 6-phosphate (relation type not given).
The complex of M0R79_01055 [manZ]/M0R79_04315 [manZ] + M0R79_01060 [manY]/M0R79_04310 [manY] + M0R79_04330 [manXa]/M0R79_01065 [manX] is linked to D-Mannose 6-phosphate (relation type not given).
M0R79_06425 [crr] is linked to Maltose 6'-phosphate/D-Glucose 6-phosphate (relation type not given).
M0R79_05660 [bglF]/M0R79_05670 [bglF] is linked to Arbutin 6-phosphate/Salicin 6-phosphate (relation type not given).
M0R79_01030 [scrA]/M0R79_01305 [scrA] is linked to Sucrose 6-phosphate (relation type not given).
M0R79_06425 [crr] is linked to Arbutin 6-phosphate/Salicin 6-phosphate/6-Phospho-beta-D-glucosyl-(1,4)-D-glucose (relation type not given).
M0R79_01275 [agaF] is linked to D-Galactosamine 6-phosphate (relation type not given).
The complex of agaV/M0R79_07640 [agaV] + M0R79_01255 [agaE] + M0R79_01260 [agaW] + M0R79_01275 [agaF] is linked to N-Acetyl-D-galactosamine 6-phosphate (relation type not given).
M0R79_06425 [crr] is linked to N-Acetylmuramic acid 6-phosphate (relation type not given).
The complex of treP + M0R79_06425 [crr] is linked to alpha,alpha'-Trehalose 6-phosphate (relation type not given).
The complex of M0R79_01095 [gatB] + M0R79_01100 [gatC] + M0R79_01075 [gatA]/M0R79_01105 [gatA] is linked to Galactitol 1-phosphate (relation type not given).
The complex of M0R79_01130 [srlE] + M0R79_01125 [srlB] + M0R79_01135 [srlA] is linked to Sorbitol 6-phosphate (relation type not given).
M0R79_02395 [cmtB]/M0R79_02405 [mtlA] is linked to D-Mannitol 1-phosphate (relation type not given).
The complex of M0R79_02835 [gatB] + M0R79_02830 [gatC] + M0R79_02840 [gatA] is linked to D-Galactose 6-phosphate (relation type not given).
The complex of M0R79_01530 [celB] + M0R79_01555 [celA] + M0R79_01550 [celC] is linked to N,N'-Diacetylchitobiose 6'-phosphate/6-Phospho-beta-D-glucosyl-(1,4)-D-glucose (relation type not given).
M0R79_00255 [ptsH] activates M0R79_01805 [fruA] by phosphorylation.
D-Glucose is linked to M0R79_06425 [crr] (relation type not given).
D-Mannose is linked to the complex of M0R79_01055 [manZ]/M0R79_04315 [manZ] + M0R79_01060 [manY]/M0R79_04310 [manY] + M0R79_04330 [manXa]/M0R79_01065 [manX] (relation type not given).
Maltose/D-Glucose is linked to M0R79_06425 [crr] (relation type not given).
Sucrose is linked to M0R79_01030 [scrA]/M0R79_01305 [scrA] (relation type not given).
Arbutin/Salicin is linked to M0R79_05660 [bglF]/M0R79_05670 [bglF] (relation type not given).
Arbutin/Salicin/Cellobiose is linked to M0R79_06425 [crr] (relation type not given).
N-Acetyl-D-galactosamine is linked to the complex of agaV/M0R79_07640 [agaV] + M0R79_01255 [agaE] + M0R79_01260 [agaW] + M0R79_01275 [agaF] (relation type not given).
D-Galactosamine is linked to M0R79_01275 [agaF] (relation type not given).
alpha,alpha-Trehalose is linked to the complex of treP + M0R79_06425 [crr] (relation type not given).
N-Acetylmuramate is linked to M0R79_06425 [crr] (relation type not given).
D-Sorbitol is linked to the complex of M0R79_01130 [srlE] + M0R79_01125 [srlB] + M0R79_01135 [srlA] (relation type not given).
Galactitol is linked to the complex of M0R79_01095 [gatB] + M0R79_01100 [gatC] + M0R79_01075 [gatA]/M0R79_01105 [gatA] (relation type not given).
Mannitol is linked to M0R79_02395 [cmtB]/M0R79_02405 [mtlA] (relation type not given).
D-Galactose is linked to the complex of M0R79_02835 [gatB] + M0R79_02830 [gatC] + M0R79_02840 [gatA] (relation type not given).
Cellobiose/Chitobiose is linked to the complex of M0R79_01530 [celB] + M0R79_01555 [celA] + M0R79_01550 [celC] (relation type not given).

Genes:
M0R79_01275: PTS sugar transporter subunit IIA [K02744; EC 2.7.1.-]
agaV (M0R79_01265): PTS N-acetylgalactosamine transporter subunit IIB [K02745; EC 2.7.1.-]
M0R79_07640: PTS sugar transporter subunit IIB [K02745; EC 2.7.1.-]
M0R79_01260: PTS sugar transporter subunit IIC [K02746]
M0R79_01255: PTS system mannose/fructose/sorbose family transporter subunit IID [K02747]
M0R79_06335: alpha-glucoside-specific PTS transporter subunit IIBC [K02750; EC 2.7.1.208, 2.7.1.-]
M0R79_05660: glucose PTS transporter subunit IIA [K02757; EC 2.7.1.-]
M0R79_05670: PTS transporter subunit EIIC [K02757; EC 2.7.1.-]
M0R79_01550: PTS lactose/cellobiose transporter subunit IIA [K02759; EC 2.7.1.196, 2.7.1.205]
M0R79_01555: PTS sugar transporter subunit IIB [K02760; EC 2.7.1.196, 2.7.1.205]
M0R79_01530: PTS transporter subunit EIIC [K02761]
M0R79_01805: PTS transporter subunit EIIC [K02770; EC 2.7.1.202]
M0R79_01075: PTS sugar transporter subunit IIA [K02773; EC 2.7.1.200]
M0R79_01105: PTS sugar transporter subunit IIA [K02773; EC 2.7.1.200]
M0R79_01095: PTS sugar transporter subunit IIB [K02774; EC 2.7.1.200]
M0R79_01100: PTS galactitol transporter subunit IIC [K02775]
M0R79_06425: PTS glucose transporter subunit IIA [K02777; EC 2.7.1.-]
M0R79_01125: PTS glucitol/sorbitol transporter subunit IIA [K02781; EC 2.7.1.198]
M0R79_01130: PTS glucitol/sorbitol transporter subunit IIB [K02782; EC 2.7.1.198]
M0R79_01135: PTS glucitol/sorbitol transporter subunit IIC [K02783]
M0R79_00255: phosphocarrier protein HPr [K02784]
M0R79_04330: PTS sugar transporter subunit IIA [K02793; EC 2.7.1.191]
M0R79_01065: mannose/fructose/sorbose PTS transporter subunit IIA [K02794; EC 2.7.1.191]
M0R79_01060: PTS mannose/fructose/sorbose transporter subunit IIC [K02795]
M0R79_04310: PTS sugar transporter subunit IIC [K02795]
M0R79_01055: PTS system mannose/fructose/sorbose family transporter subunit IID [K02796]
M0R79_04315: PTS system mannose/fructose/sorbose family transporter subunit IID [K02796]
M0R79_02395: PTS sugar transporter subunit IIA [K02798; EC 2.7.1.197]
M0R79_02405: PTS mannitol transporter subunit IICB [K02800; EC 2.7.1.197]
M0R79_01030: PTS transporter subunit EIIC [K02810; EC 2.7.1.211]
M0R79_01305: PTS transporter subunit EIIC [K02810; EC 2.7.1.211]
treP (M0R79_03150): PTS system trehalose-specific EIIBC component [K02819; EC 2.7.1.201]
ptsP (M0R79_00250): phosphoenolpyruvate--protein phosphotransferase [K08483; EC 2.7.3.9]
M0R79_02840: PTS sugar transporter subunit IIA [K20112; EC 2.7.1.204]
M0R79_02835: PTS fructose transporter subunit IIB [K20113; EC 2.7.1.204]
M0R79_02830: PTS glucitol transporter subunit IIA [K20114]
